Organism: Solanum lycopersicum
Source: MapMan bin assignment (MapMan store resource 539)

Genes assigned to this bin (2):
- LOC101258809 (uncharacterized LOC101258809)
- Solyc10g082064

MapMan bin: Cellular respiration > oxidative phosphorylation > NADH dehydrogenase complex > non-core modules > alpha subcomplex > component NDUFA7/B14.5a
Identifier: 2.4.1.4.1.6
Parent bin: Cellular respiration > oxidative phosphorylation > NADH dehydrogenase complex > non-core modules > alpha subcomplex
